One subsystem of AGORA2 Barnesiella intestinihominis ERR1203957, a genome-scale metabolic model of Barnesiella intestinihominis ERR1203957, version 2.01: 10 reactions and 7 genes.

- apoprotein + CoA -> acyl carrier protein + H+ + adenosine 3,5-bismonophosphate(4-) in the cytosol. acyl-carrier protein synthase (EC 2.7.8.7), no gene assigned.
- 3-methyl-2-oxobutanoate + H2O + 5,10-Methylenetetrahydrofolate -> 2-Dehydropantoate + 5,6,7,8-Tetrahydrofolate in the cytosol. 3-methyl-2-oxobutanoate hydroxymethyltransferase (EC 2.1.2.11), encoded by ERR1203957.contigs.RAST.CDS.744.
- 2-Dehydropantoate + H+ + NADPH <-> NADP+ + (R)-Pantoate in the cytosol. 2 dehydropantoate 2 reductase (EC 1.1.1.169), encoded by ERR1203957.contigs.RAST.CDS.1618.
- beta-alanine + ATP + (R)-Pantoate -> AMP + H+ + (R)-Pantothenate + Diphosphate in the cytosol. pantothenate synthase (EC 6.3.2.1), encoded by ERR1203957.contigs.RAST.CDS.2376.
- ATP + (R)-Pantothenate -> D-4-Phosphopantothenate + ADP + H+ in the cytosol. Pantothenate Kinase (EC 2.7.1.33), encoded by ERR1203957.contigs.RAST.CDS.33.
- D-4-Phosphopantothenate + ATP + L-cysteine -> N-((R)-4-Phosphopantothenoyl)-L-cysteine + AMP + H+ + Diphosphate in the cytosol. Phosphopantothenate-Cysteine Ligase (EC 6.3.2.-, 6.3.2.5), encoded by ERR1203957.contigs.RAST.CDS.2793.
- N-((R)-4-Phosphopantothenoyl)-L-cysteine + H+ -> CO2 + Pantetheine 4-phosphate in the cytosol. Phosphopantothenoylcysteine Decarboxylase (EC 4.1.1.36), encoded by ERR1203957.contigs.RAST.CDS.2793 and ERR1203957.contigs.RAST.CDS.2793.
- ATP + H+ + Pantetheine 4-phosphate -> Dephospho-CoA + Diphosphate in the cytosol. Phosphopantetheine Adenylyltransferase (Ec 2.7.7.3), encoded by ERR1203957.contigs.RAST.CDS.182.
- ATP + Dephospho-CoA -> ADP + CoA + H+ in the cytosol. Dephospho Coenzyme A Kinase (EC 2.7.1.24), encoded by ERR1203957.contigs.RAST.CDS.2305.
- D-4-Phosphopantothenate + CTP + L-cysteine -> N-((R)-4-Phosphopantothenoyl)-L-cysteine + CMP + H+ + Diphosphate in the cytosol. (R)-4-Phosphopantothenate:L-Cysteine Ligase Ec:6.3.2.5, encoded by ERR1203957.contigs.RAST.CDS.2793.

Subsystem: CoA synthesis